Type VII secretion system in Methanopyrus kandleri AV19

Genome GCF_000007185.1 (Euryarchaeota); 1 of 11 orthologous groups present.

- EccA, AAA family ATPase, includes type VII secretion system ATPase EccA (COG1223): MK_RS07320 (WP_148679795.1, 327 aa)
Not found in this genome: EccB (COG6049), EccC (COG6062), EccE (COG6050), EspE (COG6052), EspF (COG6053), EspG (COG6054), EspH (COG6055), EspJ (COG6056), EspK (COG6057), EssA (COG6051)
